Organism: Rattus norvegicus (translated from human by orthology)
Evidence: text mining, prediction, high-throughput screens or automatic expansion of pathway diagrams; not curated as such by hand

Text-mined or predicted regulation:
1. Transcription factors without a cited paper, each regulates transcription of [this gene product]: Ets1, Mitf [PAZAR, DoRothEA confidence D]

Target: A6J0Q4
Identifier: A6J0Q4